Glycine and Serine Metabolism in Methylogaea oryzae JCM 16910
Subsystem of EMBL GEMs Methylogaea oryzae JCM 16910, a genome-scale metabolic model of Methylogaea oryzae JCM 16910. It holds 6 reactions and 4 genes.
The model file names no subsystems; reactions are grouped by the subsystem or pathway that their identifiers have in BiGG, VMH, KEGG or MetaCyc, so a group may be only a fragment of its pathway.

reaction | equation | compartment | EC | gene rule | PMID
PGCD: Phosphoglycerate dehydrogenase | 3-Phospho-D-glycerate + NAD+ → 3-Phosphohydroxypyruvate + H+ + NADH | cytosol | 1.1.1.95 | - | -
PSERT: Phosphoserine transaminase | 3-Phosphohydroxypyruvate + L-Glutamate → 2-Oxoglutarate + O-Phospho-L-serine | cytosol | 2.6.1.52 | WP_054775058.1 | -
PSP_L: Phosphoserine phosphatase (L-serine) | H2O + O-Phospho-L-serine → Phosphate + L-Serine | cytosol | 3.1.3.3 | WP_054773612.1 | -
GHMT2r: Glycine hydroxymethyltransferase, reversible | L-Serine + 5,6,7,8-Tetrahydrofolate ⇌ Glycine + H2O + 5,10-Methylenetetrahydrofolate | cytosol | 2.1.2.1 | WP_054774182.1 | -
GLYAT: Glycine C-acetyltransferase | Acetyl-CoA + Glycine ⇌ L-2-Amino-3-oxobutanoate + CoA | cytosol | 2.3.1.37 | - | -
SERD_L: L-serine deaminase | L-Serine → Ammonium + Pyruvate | cytosol | 4.3.1.19 | WP_054774040.1 | -